GMP biosynthesis via salvage pathway in Limimaricola cinnabarinus

Class: Purine metabolism. Proteins placed by automatic annotation (unreviewed entries).

Sub-pathway: GMP from guanine
Step 1 of 1: hypoxanthine phosphoribosyltransferase (EC 2.4.2.8); xanthine phosphoribosyltransferase (EC 2.4.2.22). Genes: gpt (CJ301_17570, A0A2G1MBV7)
  IMP + diphosphate = hypoxanthine + 5-phospho-alpha-D-ribose 1-diphosphate [RHEA:17973]
  GMP + diphosphate = guanine + 5-phospho-alpha-D-ribose 1-diphosphate [RHEA:25424]
  XMP + diphosphate = xanthine + 5-phospho-alpha-D-ribose 1-diphosphate [RHEA:10800]
